PpGpp biosynthesis in Pseudomonas fulva 12-X

Class: Purine metabolism. Proteins placed by automatic annotation (unreviewed entries).

Sub-pathway: ppGpp from GDP
Step 1 of 1: guanosine-3',5'-bis(diphosphate) 3'-diphosphatase (EC 3.1.7.2). Genes: Psefu_0290 (F6AF76)
  guanosine 3',5'-bis(diphosphate) + H2O = GDP + diphosphate + H(+) [RHEA:14253]
